Coenzyme metabolism > chlorophyll metabolism > chlorophyll catabolism > PAO-phyllobilin pathway > fluorescent chlorophyll catabolite (FCC) deformylase
Arabidopsis thaliana, MapMan bin assignment (MapMan store resource 532)

Identifier: 7.13.2.5.5
Parent bin: Coenzyme metabolism > chlorophyll metabolism > chlorophyll catabolism > PAO-phyllobilin pathway

Genes assigned to this bin (1):
- CYP89A9 (cytochrome P450, family 87, subfamily A, polypeptide 9)
